Glutathione biosynthesis in Weeksella virosa DSM 16922

Class: Sulfur metabolism. Proteins placed by automatic annotation (unreviewed entries).

Sub-pathway: glutathione from L-cysteine and L-glutamate
Step 2 of 2: glutathione synthase (EC 6.3.2.3). Genes: gshB (Weevi_0917, F0P1K0)
  gamma-L-glutamyl-L-cysteine + glycine + ATP = glutathione + ADP + phosphate + H(+) [RHEA:13557]
